# Two-component system - Apilactobacillus apinorum
KEGG pathway aapn02020
Organism: Apilactobacillus apinorum (Prokaryotes > Bacteria > Bacilli > Apilactobacillus)
Projected from a reference pathway through KEGG orthologs, so not all of it need apply to this organism.
Class: Environmental Information Processing > Signal transduction

Two-component signal transduction systems enable bacteria to sense, respond, and adapt to changes in their environment or in their intracellular state. Each two-component system consists of a sensor protein-histidine kinase (HK) and a response regulator (RR). In the prototypical two-component pathway, the sensor HK phosphorylates its own conserved His residue in response to a signal(s) in the environment. Subsequently, the phosphoryl group of HK is transferred onto a specific Asp residue on the RR. The activated RR can then effect changes in cellular physiology, often by regulating gene expression. Two-component pathways thus often enable cells to sense and respond to stimuli by inducing changes in transcription.

Interactions and regulation (reference wiring, genes placed by orthology)
Key: -> activation, -| inhibition, => induced expression, =| repressed expression, --- binding, -+- dissociation, ..> indirect effect, -/- lost interaction, ... state change.
AAPFHON13_00370 [vicK] -> AAPFHON13_00360 [vicR] (phosphorylation)
AAPFHON13_00360 [vicR] => AAPFHON13_02230 [sacB]
AAPFHON13_00810 [ciaH] -| AAPFHON13_00800 [ciaR]
AAPFHON13_00800 [ciaR] => AAPFHON13_00800 [ciaR]; AAPFHON13_00810 [ciaH]
AAPFHON13_06280 [arlS] -> AAPFHON13_06270 [arlR] (phosphorylation)

Genes
AAPFHON13_09950: Phosphate ABC superfamily ATP binding cassette transporter, binding protein [K02040]
AAPFHON13_09960: Phosphate binding protein [K02040]
AAPFHON13_00420: Trypsin-like serine protease with PDZ domain [K04771; EC 3.4.21.107]
AAPFHON13_00370: Multi-sensor signal transduction histidine kinase (Precursor) [K07652; EC 2.7.13.3]
AAPFHON13_00360: Two component transcriptional regulator, winged helix family [K07668]
AAPFHON13_02230: gh68A Glycoside hydrolase [K00692; EC 2.4.1.10]
AAPFHON13_00010: dnaA Chromosomal replication initiator protein DnaA [K02313]
AAPFHON13_03580: Putative uncharacterized protein [K14205; EC 2.3.2.3]
AAPFHON13_00810: Integral membrane sensor signal transduction histidine kinase [K14982; EC 2.7.13.3]
AAPFHON13_00800: Two component transcriptional regulator, winged helix family [K14983]
AAPFHON13_06280: hpk5 Two-component system histidine protein kinase, sensor protein [K18940; EC 2.7.13.3]
AAPFHON13_06270: Two component transcriptional regulator, winged helix family [K18941]
AAPFHON13_07100: glnA Glutamine synthetase [K01915; EC 6.3.1.2]
AAPFHON13_00640: atoB Acetyl-CoA acetyltransferase [K00626; EC 2.3.1.9]
AAPFHON13_02950: Uncharacterized protein (Fragment) [K25307; EC 3.1.3.48]
AAPFHON13_09840: wecB UDP-N-acetylglucosamine 2-epimerase [K01791; EC 5.1.3.14]
